A KEGG organism pathway
Organism: Gordonia pseudamarae (Prokaryotes > Bacteria > Actinomycetota > Gordonia)
The steps and any description are KEGG's general ones. This genome's genes are matched to them by orthology.

Reaction sequence 1:
Step 1: L-Aspartate => 4-Phospho-L-aspartate. ATP + L-Aspartate <=> ADP + 4-Phospho-L-aspartate (R00480, EC 2.7.2.4). Catalysed by aspartate kinase: GII33_20855.
Step 2: 4-Phospho-L-aspartate => L-Aspartate 4-semialdehyde. L-Aspartate 4-semialdehyde + Orthophosphate + NADP+ <=> 4-Phospho-L-aspartate + NADPH + H+ (R02291, EC 1.2.1.11). Catalysed by aspartate-semialdehyde dehydrogenase: GII33_20850.
Step 3: L-Aspartate 4-semialdehyde <=> L-Homoserine. L-Homoserine + NAD+ <=> L-Aspartate 4-semialdehyde + NADH + H+ (R01773, EC 1.1.1.3). Catalysed by homoserine dehydrogenase: GII33_07920. Alternatively: L-Homoserine + NADP+ <=> L-Aspartate 4-semialdehyde + NADPH + H+ (R01775, EC 1.1.1.3). Catalysed by homoserine dehydrogenase: GII33_07920.
Step 4: L-Homoserine => O-Phospho-L-homoserine. ATP + L-Homoserine <=> ADP + O-Phospho-L-homoserine (R01771, EC 2.7.1.39). Catalysed by homoserine kinase: GII33_07930.
Step 5: O-Phospho-L-homoserine => L-Threonine. O-Phospho-L-homoserine + H2O <=> L-Threonine + Orthophosphate (R01466, EC 4.2.3.1). Catalysed by threonine synthase: GII33_07925.

Reaction sequence 2:
Step 1: L-Aspartate => 4-Phospho-L-aspartate. Reaction R00480 (GII33_20855), as in step 1 of reaction sequence 1.
Step 2: 4-Phospho-L-aspartate => L-Aspartate 4-semialdehyde. Reaction R02291 (GII33_20850), as in step 2 of reaction sequence 1.
Step 3: L-Aspartate 4-semialdehyde => L-2,4-Diaminobutanoate. L-Glutamate + L-Aspartate 4-semialdehyde <=> 2-Oxoglutarate + L-2,4-Diaminobutanoate (R06977, EC 2.6.1.76). Catalysed by diaminobutyrate-2-oxoglutarate transaminase: ectB (GII33_08940).
Step 4: L-2,4-Diaminobutanoate => N(gamma)-Acetyldiaminobutyrate. L-2,4-Diaminobutanoate + Acetyl-CoA <=> N(gamma)-Acetyldiaminobutyrate + CoA (R06978, EC 2.3.1.178). Catalysed by L-2,4-diaminobutyric acid acetyltransferase: ectA (GII33_08945).
Step 5: N(gamma)-Acetyldiaminobutyrate => Ectoine. N(gamma)-Acetyldiaminobutyrate <=> H2O + Ectoine (R06979, EC 4.2.1.108). Catalysed by L-ectoine synthase: ectC (GII33_08935).

Reaction sequence 3:
Step 1: 3-Phospho-D-glycerate <=> 3-Phosphonooxypyruvate. 3-Phospho-D-glycerate + NAD+ <=> 3-Phosphonooxypyruvate + NADH + H+ (R01513, EC 1.1.1.95). Catalysed by D-3-phosphoglycerate dehydrogenase / 2-oxoglutarate reductase: GII33_14680.
Step 2: 3-Phosphonooxypyruvate <=> O-Phospho-L-serine. O-Phospho-L-serine + 2-Oxoglutarate <=> 3-Phosphonooxypyruvate + L-Glutamate (R04173, EC 2.6.1.52). Catalysed by phosphoserine aminotransferase: GII33_05245.
Step 3: O-Phospho-L-serine => L-Serine. O-Phospho-L-serine + H2O <=> L-Serine + Orthophosphate (R00582, EC 3.1.3.3). Catalysed by phosphoserine phosphatase: serB (GII33_15345).

Reaction sequence 4:
Step 1: Glycine + Lipoylprotein <=> [Protein]-S8-aminomethyldihydrolipoyllysine + CO2 (R03425, EC 1.4.4.2). Catalysed by glycine cleavage system P protein (glycine dehydrogenase): gcvP (GII33_12345).
Step 2: [Protein]-S8-aminomethyldihydrolipoyllysine + Tetrahydrofolate <=> Dihydrolipoylprotein + 5,10-Methylenetetrahydrofolate + Ammonia (R04125, EC 2.1.2.10). Catalysed by glycine cleavage system T protein (aminomethyltransferase): gcvT (GII33_13655).
Step 3: Dihydrolipoylprotein => Lipoylprotein. Dihydrolipoylprotein + NAD+ <=> Lipoylprotein + NADH + H+ (R03815, EC 1.8.1.4). Catalysed by dihydrolipoyl dehydrogenase: lpdA (GII33_01665).
Step 4: From the substrate of step 2: Glycine + Tetrahydrofolate => Ammonia + 5,10-Methylenetetrahydrofolate. Glycine + Tetrahydrofolate + NAD+ <=> 5,10-Methylenetetrahydrofolate + Ammonia + CO2 + NADH + H+ (R01221, EC 1.4.1.27). Catalysed by glycine cleavage system P protein (glycine dehydrogenase): gcvP; dihydrolipoyl dehydrogenase: lpdA; glycine cleavage system T protein (aminomethyltransferase): gcvT; glycine cleavage system H protein: gcvH (GII33_12370).

Further reactions:
Glycine <=> L-Serine. 5,10-Methylenetetrahydrofolate + Glycine + H2O <=> Tetrahydrofolate + L-Serine (R00945, EC 2.1.2.1). Catalysed by glycine hydroxymethyltransferase: GII33_06595.
L-Serine => Pyruvate. L-Serine <=> Pyruvate + Ammonia (R00220, EC 4.3.1.19). Catalysed by threonine dehydratase: ilvA (GII33_13270).
L-Serine + L-Homocysteine => L-Cystathionine. L-Serine + L-Homocysteine <=> L-Cystathionine + H2O (R01290, EC 4.2.1.22). Catalysed by cystathionine beta-synthase: GII33_06465.
Betaine aldehyde => Betaine. Betaine aldehyde + NAD+ + H2O <=> Betaine + NADH + 2 H+ (R02565, EC 1.2.1.8). Catalysed by betaine-aldehyde dehydrogenase: GII33_20065.
Betaine aldehyde => Betaine. Betaine aldehyde + NADP+ + H2O <=> Betaine + NADPH + 2 H+ (R02566, EC 1.2.1.8). Catalysed by betaine-aldehyde dehydrogenase: GII33_20065.
L-Threonine => 2-Oxobutanoate. L-Threonine <=> 2-Oxobutanoate + Ammonia (R00996, EC 4.3.1.19). Catalysed by threonine dehydratase: ilvA.
L-Serine => L-Cysteine. L-Serine + Hydrogen sulfide <=> L-Cysteine + H2O (R00891, EC 4.2.1.22). Catalysed by cystathionine beta-synthase: GII33_06465.
L-Serine => Phosphatidylserine. CDP-diacylglycerol + L-Serine <=> CMP + Phosphatidylserine (R01800, EC 2.7.8.8). Catalysed by CDP-diacylglycerol---serine O-phosphatidyltransferase: GII33_02000.
L-Serine => L-Tryptophan. L-Serine + Indoleglycerol phosphate <=> L-Tryptophan + D-Glyceraldehyde 3-phosphate + H2O (R02722, EC 4.2.1.20). Catalysed by tryptophan synthase alpha chain: GII33_13055; tryptophan synthase beta chain: trpB (GII33_13060); tryptophan synthase beta chain: GII33_00495.
D-Glycerate => 2-Phospho-D-glycerate. D-Glycerate + ATP <=> 2-Phospho-D-glycerate + ADP (R08572, EC 2.7.1.165). Catalysed by glycerate 2-kinase: GII33_13625.
2-Phospho-D-glycerate <=> 3-Phospho-D-glycerate (R01518, EC 5.4.2.11). Catalysed by 2,3-bisphosphoglycerate-dependent phosphoglycerate mutase: GII33_18855.

Compounds on the reference map, across all species:
CO2; Ammonia; Pyruvate; Glycine; Glyoxylate; L-Aspartate; L-Serine; L-Tryptophan; L-Cysteine; Tetrahydrofolate; 2-Oxobutanoate; Choline; 5,10-Methylenetetrahydrofolate; Hydroxypyruvate; L-Threonine; 3-Phospho-D-glycerate; Sarcosine; D-Glycerate; L-Homoserine; Creatine; 5-Aminolevulinate; L-Aspartate 4-semialdehyde; Methylglyoxal; Betaine aldehyde; Guanidinoacetate; 2-Phospho-D-glycerate; Betaine; D-Serine; 1,3-Diaminopropane; O-Phospho-L-serine; N,N-Dimethylglycine; O-Phospho-L-homoserine; [Protein]-S8-aminomethyldihydrolipoyllysine; Aminoacetone; Lipoylprotein; L-Cystathionine; Phosphatidylserine; Dihydrolipoylprotein; 4-Phospho-L-aspartate; (R)-1-Aminopropan-2-ol; 3-Phosphonooxypyruvate; L-2,4-Diaminobutanoate; L-2-Amino-3-oxobutanoic acid; L-Allothreonine; Ectoine; N(gamma)-Acetyldiaminobutyrate; 5-Hydroxyectoine; N(alpha)-Acetyl-L-2,4-diaminobutyrate

This pathway is Glycine, serine and threonine metabolism - Gordonia pseudamarae.
KEGG pathway gpd00260
Class: Metabolism > Amino acid metabolism

Serine is derived from 3-phospho-D-glycerate, an intermediate of glycolysis, and glycine is derived from serine. Threonine is an essential amino acid, which animals cannot synthesize. In bacteria and plants, threonine is derived from aspartate.

Modules complete in this genome:
Serine biosynthesis, glycerate-3P => serine (M00020)
Ectoine biosynthesis, aspartate => ectoine (M00033)
Threonine biosynthesis, aspartate => homoserine => threonine (M00018)
Glycine cleavage system (M00621)

Related pathways:
Glycolysis / Gluconeogenesis; Citrate cycle (TCA cycle); Purine metabolism; Alanine, aspartate and glutamate metabolism; Cysteine and methionine metabolism; Valine, leucine and isoleucine biosynthesis; Lysine biosynthesis; Arginine and proline metabolism; Cyanoamino acid metabolism; D-Amino acid metabolism; Glycerophospholipid metabolism; Sphingolipid metabolism; Pyruvate metabolism; Glyoxylate and dicarboxylate metabolism; Propanoate metabolism; Methane metabolism; Porphyrin metabolism; Sulfur metabolism
